Carbon fixation pathways in prokaryotes - Borrelia finlandensis
KEGG pathway bff00720
Organism: Borrelia finlandensis (Prokaryotes > Bacteria > Spirochaetota > Borreliella)
The steps and any description are KEGG's general ones. This genome's genes are matched to them by orthology.
Class: Metabolism > Energy metabolism

Carbon fixation is an important pathway for autotrophs living in various environments. Plants and cyanobacteria fix CO2 as organic compounds using solar energy mainly by the reductive pentose phosphate cycle (also called Calvin cycle, Calvin-Benson cycle, or Calvin-Benson-Bassham cycle). There are, at least, five additional carbon fixation pathways known to exist in autotrophic bacteria and archaea, which differ in reducing compounds, energy source, and oxygen sensitivity of enzymes. (i) The reductive citric acid cycle (Arnon-Buchanan cycle) is found in microaerophiles and anaerobes, such as green sulfur bacteria. In one complete turn of this cycle, four molecules of CO2 are fixed by the enzymes that are sensitive to oxygen, resulting in the production of one molecule of oxaloacetate, which is itself an intermediate of the cycle. (ii) The reductive acetyl-CoA pathway (Wood-Ljungdahl pathway) is found in strictly anaerobic bacteria and archaea (Proteobacteria, Planctomycetes, Spirochaetes, and Euryarchaeota), some of which are methane-forming. A bifunctional enzyme, carbon monoxide dehydrogenase/acetyl-CoA synthase, catalyzes the reactions from CO2 to CO and from CO2 to a methyl group, and then to generate acetyl-CoA. (iii) The 3-hydroxypropionate bicycle is found in some green non-sulphur bacteria of the family Chloroflexaceae. In one complete turn of this bicycle, three molecules of bicarbonate are converted into one molecule of pyruvate. In addition, this bicycle provides the secondary benefit of useful intermediates for biosynthesis: acetyl-CoA, glyoxylate, and succinyl-CoA. (iv) The hydroxypropionate-hydroxybutyrate cycle is found in aerobic Crenarchaeota, Acidianus, Metallosphaera, and Sulfolobales. Some of the intermediates and the carboxylation reactions are the same as in the 3-hydroxypropionate bicycle. One complete turn of this cycle generates two molecules of acetyl-CoA, one of which is reutilized in the the cycle and the other is removed for cell material biosynthesis. (v) The dicarboxylate-hydroxybutyrate cycle was named after its intermediates: succinate (a kind of dicarboxylate) and hydroxybutyrate. This cycle has been found only in Ignicoccus hospitals, a strictly anaerobic hyperthermophilic archaea. Recent genome study suggests that this cycle may exist in Desulfurococcales (to which Ignicoccus belongs) and Thermoproteales (a taxon close to the origin of archaea). The first half of the cycle, from acetyl-CoA to succinate-CoA, corresponds to the reductive citric acid cycle and the latter half of the cycle, from succinate-CoA to two molecules of acetyl-CoA, corresponds to the hydroxypropionate-hydroxybutyrate cycle.

Phosphate acetyltransferase-acetate kinase pathway, acetyl-CoA => acetate (module M00579, complete in this genome):
1) Acetyl-CoA <=> Acetyl phosphate. Acetyl-CoA + Orthophosphate <=> CoA + Acetyl phosphate (R00230, EC 2.3.1.8). Catalysed by phosphate acetyltransferase: pta (QIA19_03470).
2) Acetyl phosphate <=> Acetate. ATP + Acetate <=> ADP + Acetyl phosphate (R00315, EC 2.7.2.1). Catalysed by acetate kinase: QIA19_03660.

Further reactions:
- Acetoacetyl-CoA => Acetyl-CoA. 2 Acetyl-CoA <=> CoA + Acetoacetyl-CoA (R00238, EC 2.3.1.9). Catalysed by acetyl-CoA C-acetyltransferase: QIA19_01070.
- 10-Formyltetrahydrofolate => 5,10-Methenyltetrahydrofolate. 5,10-Methenyltetrahydrofolate + H2O <=> 10-Formyltetrahydrofolate + H+ (R01655, EC 3.5.4.9). Catalysed by methylenetetrahydrofolate dehydrogenase (NADP+) / methenyltetrahydrofolate cyclohydrolase: QIA19_00665.
- 5,10-Methenyltetrahydrofolate => 5,10-Methylenetetrahydrofolate. 5,10-Methylenetetrahydrofolate + NADP+ <=> 5,10-Methenyltetrahydrofolate + NADPH (R01220, EC 1.5.1.5). Catalysed by methylenetetrahydrofolate dehydrogenase (NADP+) / methenyltetrahydrofolate cyclohydrolase: QIA19_00665.

Modules complete in this genome:
- Phosphate acetyltransferase-acetate kinase pathway, acetyl-CoA => acetate (M00579)
